Proteasomal Pup-dependent pathway in Microbispora bryophytorum

Class: Protein degradation. Proteins placed by automatic annotation (unreviewed entries).

Other members. Genes: pafA (GCM10011574_55750, A0A8H9H3A4), pup (GCM10011574_55840, A0A8H9H693), prcA (GCM10011574_55780, A0A8H9LG09)
